Trehalose biosynthesis in Aurantiacibacter xanthus

Class: Glycan biosynthesis. Proteins placed by automatic annotation (unreviewed entries).

Member: trehalose-phosphatase (EC 3.1.3.12). Genes: otsB (D2V17_00595, A0A3A1PK49)
  alpha,alpha-trehalose 6-phosphate + H2O = alpha,alpha-trehalose + phosphate [RHEA:23420]
